Organism: Medicago truncatula
Source: MapMan bin assignment (PLAZA 5.0)

Genes assigned to this bin (1):
- Medtr4g116350

MapMan bin: Photosynthesis > photophosphorylation > chlororespiration > NADH dehydrogenase-like (NDH) complex > assembly and maintenance > assembly factor (CRR6)
Identifier: 1.1.8.1.6.5
Parent bin: Photosynthesis > photophosphorylation > chlororespiration > NADH dehydrogenase-like (NDH) complex > assembly and maintenance
